A KEGG organism pathway
Organism: Paenisporosarcina antarctica (Prokaryotes > Bacteria > Bacilli > Paenisporosarcina)
Projected from a reference pathway through KEGG orthologs, so not all of it need apply to this organism.

Genes
- E2636_02140: D-alanine--D-alanine ligase [K01921; EC 6.3.2.4]
- alr (E2636_02185): alanine racemase [K01775; EC 5.1.1.1]
- E2636_02145: UDP-N-acetylmuramoyl-tripeptide--D-alanyl-D-alanine ligase [K01929; EC 6.3.2.10]
- E2636_10515: phospho-N-acetylmuramoyl-pentapeptide-transferase [K01000; EC 2.7.8.13]
- E2636_08510: undecaprenyldiphospho-muramoylpentapeptide beta-N-acetylglucosaminyltransferase [K02563; EC 2.4.1.227]
- E2636_02065: D-alanyl-D-alanine carboxypeptidase family protein [K07260; EC 3.4.17.14]

Name of this pathway: Vancomycin resistance - Paenisporosarcina antarctica
KEGG pathway panc01502
Class: Human Diseases > Drug resistance: antimicrobial
